Organism: Rattus norvegicus (translated from human by orthology)
Evidence: text mining, prediction, high-throughput screens or automatic expansion of pathway diagrams; not curated as such by hand

Text-mined or predicted regulation:
Transcription factors without a cited paper, each regulates transcription of [this gene product]: A0A8I5ZMQ8, E2f4, Egr1, Ets1, Hnf4a, Tfap2c [PAZAR, DoRothEA confidence D]; A0A8I6AE94, A6KIC0, Kmt2a, Rara, Tbp, Tgif2 [ReMap, DoRothEA confidence D]; Zfx [JASPAR, ReMap, DoRothEA confidence C]

Target: Ubxn2a
Identifier: D3ZID8
Protein name: UBX domain-containing protein 2A